Chromatin organisation > nucleosome remodeling > ISWI chromatin remodeling complexes > ISWI-CDM complex
Olea europaea, MapMan bin assignment (PLAZA 5.0)

Identifier: 12.4.2.2
Parent bin: Chromatin organisation > nucleosome remodeling > ISWI chromatin remodeling complexes
Child terms with annotated genes: Chromatin organisation > nucleosome remodeling > ISWI chromatin remodeling complexes > ISWI-CDM complex > component DDP (4); Chromatin organisation > nucleosome remodeling > ISWI chromatin remodeling complexes > ISWI-CDM complex > component MSI3 (2)

Chromatin organisation > nucleosome remodeling > ISWI chromatin remodeling complexes > ISWI-CDM complex > component DDP (4):
- Oeu001484.2
- Oeu035532.1
- Oeu016686.1
- Oeu038110.1

Chromatin organisation > nucleosome remodeling > ISWI chromatin remodeling complexes > ISWI-CDM complex > component MSI3 (2):
Oeu000196.1, Oeu026680.2
